# Enzyme classification > EC_3 hydrolases > EC_3.1 hydrolase acting on ester bond

Organism: Gossypium hirsutum
Source: MapMan bin assignment (PLAZA 5.0)

Genes assigned to this bin (45):
- Gohir.A01G176200
- Gohir.A01G193800
- Gohir.A02G140900
- Gohir.A05G046500
- Gohir.A05G164300
- Gohir.A07G003600
- Gohir.A07G036150
- Gohir.A08G138200
- Gohir.A09G071100
- Gohir.A10G019500
- Gohir.A10G019700
- Gohir.A11G084000
- Gohir.A11G268750
- Gohir.A12G016800
- Gohir.A12G027500
- Gohir.A12G096600
- Gohir.A12G214800
- Gohir.A13G196800
- Gohir.D01G167000
- Gohir.D01G184100
- Gohir.D03G051300
- Gohir.D03G056600
- Gohir.D04G170800
- Gohir.D05G048200
- Gohir.D05G167200
- Gohir.D05G386750
- Gohir.D06G134250
- Gohir.D07G004100
- Gohir.D07G165681
- Gohir.D08G157600
- Gohir.D08G159400
- Gohir.D09G070900
- Gohir.D09G164000
- Gohir.D10G020300
- Gohir.D10G020500
- Gohir.D11G082000
- Gohir.D11G088200
- Gohir.D11G184650
- Gohir.D11G309000
- Gohir.D12G017500
- Gohir.D12G099400
- Gohir.D12G217400
- Gohir.D13G073101
- Gohir.D13G202100
- Gohir.D13G217000

Identifier: 50.3.1
Parent bin: Enzyme classification > EC_3 hydrolases
